MapMan bin: Protein modification > phosphorylation > TKL protein kinase superfamily > protein kinase (LRR-II)
Species: Magnolia biondii
Database: MapMan bin assignment (PLAZA 5.0)
Identifier: 18.4.1.2
Parent bin: Protein modification > phosphorylation > TKL protein kinase superfamily

Genes assigned to this bin (9):
MBI02_g13018_MAGBIO MBI02_g35752_MAGBIO MBI03_g33020_MAGBIO MBI05_g39044_MAGBIO MBI07_g09553_MAGBIO MBI10_g27993_MAGBIO MBI15_g18194_MAGBIO MBI15_g26079_MAGBIO MBI16_g05470_MAGBIO
